Organism: Eragrostis curvula
Source: MapMan bin assignment (PLAZA 5.0)

Genes assigned to this bin (2):
- EJB05_43426
- EJB05_43430

MapMan bin: Cell cycle organisation > mitosis and meiosis > chromosome segregation > centromere assembly and maintenance > chromosome passenger complex (CPC) > component INCENP/WYRD
Identifier: 13.3.2.2.1.2
Parent bin: Cell cycle organisation > mitosis and meiosis > chromosome segregation > centromere assembly and maintenance > chromosome passenger complex (CPC)
